Organism: Dokdonella koreensis DS-123. Proteins placed by automatic annotation (unreviewed entries).

Sub-pathway: isopentenyl diphosphate from 1-deoxy-D-xylulose 5-phosphate
Step 1 of 6: 1-deoxy-D-xylulose-5-phosphate reductoisomerase (EC 1.1.1.267). Genes: dxr (I596_917, A0A160DRU5)
  2-C-methyl-D-erythritol 4-phosphate + NADP(+) = 1-deoxy-D-xylulose 5-phosphate + NADPH + H(+) [RHEA:13717]
Step 2 of 6: 2-C-methyl-D-erythritol 4-phosphate cytidylyltransferase (EC 2.7.7.60). Genes: ispD (I596_1661, A0A160DTI8)
  2-C-methyl-D-erythritol 4-phosphate + CTP + H(+) = 4-CDP-2-C-methyl-D-erythritol + diphosphate [RHEA:13429]
Step 3 of 6: 4-(cytidine 5'-diphospho)-2-C-methyl-D-erythritol kinase (EC 2.7.1.148). Genes: ispE (I596_2655, A0A160DWP8)
  4-CDP-2-C-methyl-D-erythritol + ATP = 4-CDP-2-C-methyl-D-erythritol 2-phosphate + ADP + H(+) [RHEA:18437]
Step 4 of 6: 2-C-methyl-D-erythritol 2,4-cyclodiphosphate synthase (EC 4.6.1.12). Genes: ispF (I596_1662, A0A161HJT7)
  4-CDP-2-C-methyl-D-erythritol 2-phosphate = 2-C-methyl-D-erythritol 2,4-cyclic diphosphate + CMP [RHEA:23864]
Step 5 of 6: (E)-4-hydroxy-3-methylbut-2-enyl-diphosphate synthase (flavodoxin) (EC 1.17.7.3). Genes: ispG (I596_1440, A0A160DT07)
  (2E)-4-hydroxy-3-methylbut-2-enyl diphosphate + oxidized [flavodoxin] + H2O + 2 H(+) = 2-C-methyl-D-erythritol 2,4-cyclic diphosphate + reduced [flavodoxin] [RHEA:43604]
Step 6 of 6: 4-hydroxy-3-methylbut-2-enyl diphosphate reductase (EC 1.17.7.4). Genes: ispH (I596_514, A0A167GH36)
  dimethylallyl diphosphate + 2 oxidized [2Fe-2S]-[ferredoxin] + H2O = (2E)-4-hydroxy-3-methylbut-2-enyl diphosphate + 2 reduced [2Fe-2S]-[ferredoxin] + 2 H(+) [RHEA:24825]
  isopentenyl diphosphate + 2 oxidized [2Fe-2S]-[ferredoxin] + H2O = (2E)-4-hydroxy-3-methylbut-2-enyl diphosphate + 2 reduced [2Fe-2S]-[ferredoxin] + 2 H(+) [RHEA:24488]

Pathway: isopentenyl diphosphate biosynthesis via DXP pathway (isoprenoid biosynthesis) in Dokdonella koreensis DS-123.
